EMBL GEMs Salinarimonas rosea DSM 21201: NAD Metabolism
Organism: Salinarimonas rosea DSM 21201
6 reactions and 5 genes.
The model file names no subsystems; reactions are grouped by the subsystem or pathway that their identifiers have in BiGG, VMH, KEGG or MetaCyc, so a group may be only a fragment of its pathway.

- ATP + Deamino-NAD+ + L-Glutamine + H2O => AMP + L-Glutamate + H+ + NAD+ + Diphosphate in the cytosol. Nicotinate-mononucleotide adenylyltransferase (EC 6.3.5.1), encoded by WP_029030589.1.
- H2O + NMN => Phosphate + N Ribosylnicotinamide C11H15N2O5 in the cytosol. Nicotinamide ribonucleotide phosphohydrolase (EC 3.1.3.5), encoded by WP_029029687.1 or WP_029031817.1 or WP_029031962.1.
- Phosphate + N Ribosylnicotinamide C11H15N2O5 <=> H+ + Nicotinamide + Alpha-D-Ribose 1-phosphate in the cytosol. Purine nucleoside phosphorylase (EC 2.4.2.1), encoded by WP_029032614.1.
- H+ + Nicotinate + Alpha-D-Ribose 1-phosphate => Phosphate + Nicotinate D-ribonucleoside in the cytosol. Nucleotide phosphatase (EC 2.4.2.1), encoded by WP_029032614.1.
- ATP + Nicotinate D-ribonucleoside => ADP + H+ + Nicotinate D-ribonucleotide in the cytosol. Nicotinate D-ribonucleotide synthase (ATP) (EC 2.7.1.173), encoded by WP_029031817.1 or WP_029031962.1.
- H2O + Nicotinate D-ribonucleotide => Phosphate + Nicotinate D-ribonucleoside in the cytosol. 5'-nucleotidase (EC 3.1.3.5), encoded by WP_029029687.1.